Tricarboxylic acid cycle in Rhabdonatronobacter sediminivivens

Class: Carbohydrate metabolism. Proteins placed by automatic annotation (unreviewed entries).

Sub-pathway: isocitrate from oxaloacetate
Step 1 of 2: citrate synthase (unknown stereospecificity) (EC 2.3.3.16); citrate (Si)-synthase (EC 2.3.3.1). Genes: gltA (HUK65_09535, A0A7Z0HZP3)
  oxaloacetate + acetyl-CoA + H2O = citrate + CoA + H(+) [RHEA:16845]
Step 2 of 2: aconitate hydratase (EC 4.2.1.3); 2-methylisocitrate dehydratase (EC 4.2.1.99). Genes: acnA (HUK65_15130, A0A7Z0I1X5)
  citrate = D-threo-isocitrate [RHEA:10336]
  (2S,3R)-3-hydroxybutane-1,2,3-tricarboxylate = 2-methyl-cis-aconitate + H2O [RHEA:17941]

Sub-pathway: succinate from succinyl-CoA (ligase route)
Step 1 of 1: succinate--CoA ligase (ADP-forming) (EC 6.2.1.5). Genes: sucD (HUK65_18230, A0A7Z0I2S1)
  succinate + ATP + CoA = succinyl-CoA + ADP + phosphate [RHEA:17661]
Step 1 of 1: malate--CoA ligase (EC 6.2.1.9). Genes: sucC (HUK65_18235, A0A7Z0I2U2)
  (S)-malate + ATP + CoA = (S)-malyl-CoA + ADP + phosphate [RHEA:26193]

Sub-pathway: fumarate from succinate (eukaryal route)
Step 1 of 1: succinate dehydrogenase (EC 1.3.5.1). Genes: HUK65_16195 (A0A7Z0KZB3), HUK65_16190 (A0A7Z0L114)
  a quinone + succinate = fumarate + a quinol [RHEA:40523]

Sub-pathway: (S)-malate from fumarate
Step 1 of 1: fumarate hydratase (EC 4.2.1.2). Genes: fumC (HUK65_05020, A0A7Z0HYE7)
  (S)-malate = fumarate + H2O [RHEA:12460]

Not placed at a step:
Other members. Genes: sucD (HUK65_12245, A0A7Z0L1A4), sdhD (HUK65_16200, A0A7Z0L2L0)
